Pathway: Carotenoid biosynthesis - Azospirillum brasilense Az39
KEGG pathway abq00906
Organism: Azospirillum brasilense Az39 (Prokaryotes > Bacteria > Alphaproteobacteria > Azospirillum)
Genes are placed on KEGG's reference pathway by orthology. The organism may not use every step.
Class: Metabolism > Metabolism of terpenoids and polyketides

Reactions:
15-cis-Phytoene => all-trans-Phytofluene. 15-cis-Phytoene + Acceptor <=> all-trans-Phytofluene + Reduced acceptor (R09692, EC 1.3.99.28, 1.3.99.29, 1.3.99.31). Catalysed by phytoene desaturase: ABAZ39_01050.
all-trans-Phytofluene => all-trans-zeta-Carotene. all-trans-Phytofluene + Acceptor <=> all-trans-zeta-Carotene + Reduced acceptor (R04787, EC 1.3.99.28, 1.3.99.29, 1.3.99.31). Catalysed by phytoene desaturase: ABAZ39_01050.
all-trans-zeta-Carotene => all-trans-Neurosporene. all-trans-zeta-Carotene + Reduced acceptor + Oxygen <=> all-trans-Neurosporene + 2 H2O + Acceptor (R04798, EC 1.3.99.26, 1.3.99.28, 1.3.99.31). Catalysed by phytoene desaturase: ABAZ39_01050.
all-trans-Neurosporene => Lycopene. all-trans-Neurosporene + Reduced acceptor + Oxygen <=> Lycopene + Acceptor + 2 H2O (R04800, EC 1.3.99.26, 1.3.99.31). Catalysed by phytoene desaturase: ABAZ39_01050.
4,4'-Diaponeurosporen-4-al => 4,4'-Diaponeurosporenic acid. 4,4'-Diaponeurosporen-4-al + Reduced acceptor + Oxygen <=> 4,4'-Diaponeurosporenic acid + Acceptor + H2O (R09728, EC 1.2.99.-). Catalysed by diapolycopene oxygenase: ABAZ39_01055.
4,4'-Diaponeurosporene => 4,4'-Diaponeurosporenic acid. 4,4'-Diaponeurosporene + 3 Reduced acceptor + 3 Oxygen <=> 4,4'-Diaponeurosporenic acid + 3 Acceptor + 4 H2O (R07654). Catalysed by diapolycopene oxygenase: ABAZ39_01055.
4,4'-Diapolycopene => 4,4'-Diapolycopenedial. 4,4'-Diapolycopene + 4 Reduced acceptor + 4 Oxygen <=> 4,4'-Diapolycopenedial + 4 Acceptor + 6 H2O (R09671, EC 1.14.99.44). Catalysed by diapolycopene oxygenase: ABAZ39_01055.

Compounds on the reference map, across all species:
Geranylgeranyl diphosphate; trans,trans-Farnesyl diphosphate; beta-Carotene; Prephytoene diphosphate; Presqualene diphosphate; all-trans-Phytoene; all-trans-Phytofluene; 15-cis-Phytoene; all-trans-zeta-Carotene; all-trans-Neurosporene; Lycopene; alpha-Carotene; beta-Zeacarotene; gamma-Carotene; Abscisate; Zeaxanthin; Antheraxanthin; Astaxanthin; Canthaxanthin; Capsanthin; Capsorubin; delta-Carotene; Zeinoxanthin; beta-Cryptoxanthin; Echinenone; Lutein; Neoxanthin; Neurosporaxanthin; Torulene; Violaxanthin; Strigol; Phaseic acid; 9'-cis-Neoxanthin; 9-cis-Violaxanthin; Xanthoxin; Xanthoxic acid; Abscisic aldehyde; Abscisic alcohol; 8'-Hydroxyabscisate; 9,9'-dicis-zeta-Carotene; 7,9,7',9'-tetracis-Lycopene; 1'-Hydroxy-gamma-carotene; 1'-Hydroxytorulene; 1'-Hydroxy-gamma-carotene glucoside; 1'-Hydroxy-gamma-carotene glucoside ester; 3,4-Dehydrolycopene; 3,4-Dehydrorhodopin; Anhydrorhodovibrin; Rhodovibrin; Hydroxyspirilloxanthin; Spirilloxanthin; 2-Ketospirilloxanthin; 2,2'-Diketospirilloxanthin; 3,4-Dihydroanhydrorhodovibrin; 3',4'-Dihydrorhodovibrin; 3,4,3',4'-Tetrahydrospirilloxanthin; Chloroxanthin; 3,4-Dihydrospheroidene; Demethylspheroidene; Spheroidene; Hydroxyspheroidene; Spheroidenone; Hydroxyspheroidenone; Chlorobactene; Hydroxychlorobactene; Hydroxychlorobactene glucoside; Hydroxychlorobactene glucoside ester; (2'S)-Deoxymyxol 2'-(2,4-di-O-methyl-alpha-L-fucoside); (3R,2'S)-Myxol 2'-(2,4-di-O-methyl-alpha-L-fucoside); (2'S)-Deoxymyxol 2'-alpha-L-fucoside; (3R,2'S)-Myxol 2'-alpha-L-fucoside; (3S,2'S)-4-Ketomyxol 2'-alpha-L-fucoside; Isorenieratene; 3'-Hydroxyechinenone; 3-Hydroxyechinenone; Phoenicoxanthin; Adonixanthin; Zeaxanthin diglucoside; Abscisic acid glucose ester; Dihydrophaseic acid; alpha-Cryptoxanthin; Thermocryptoxanthin; Thermozeaxanthin; Thermobiszeaxanthin; 4,4'-Diapophytoene; 4,4'-Diaponeurosporene; 4,4'-Diaponeurosporenic acid; Glucosyl-4,4'-diaponeurosporenoate; Staphyloxanthin; Rhodopinal; Rhodopinal glucoside; (2S,2'S)-Oscillol; (2S,2'S)-Oscillol 2,2'-di(alpha-L-fucoside); epsilon-Carotene; R.g.-Keto I; R.g.-Keto III; Thiothece-474; Okenone; Caloxanthin; Nostoxanthin; 7,8-Dihydro-beta-carotene; beta-Isorenieratene; Astaxanthin diester; Strigolactone ABC-rings; 5-Deoxystrigol; 7,9,9'-tricis-Neurosporene; 9,15,9'-tricis-zeta-Carotene; 15,9'-dicis-Phytofluene; 1-Hydroxy-1,2-dihydrolycopene; 4,4'-Diapolycopene; 4,4'-Diapolycopenedial; 4'-Apo-beta,psi-caroten-4'-al; 9-cis-beta-Carotene; 9-cis-10'-Apo-beta-carotenal; Carlactone; 4,4'-Diapolycopene-4,4'-dioate; Dihydroisopentenyldehydrorhodopin; Isopentenyldehydrorhodopin; Dihydrobisanhydrobacterioruberin; 1'-Hydroxy-1',2'-dihydro-beta,psi-caroten-4'-one; Bisanhydrobacterioruberin; Monoanhydrobacterioruberin; Bacterioruberin

Related pathways:
Terpenoid backbone biosynthesis
